adenine and adenosine salvage I

Organism: Dokdonia sp. MED134
Source: GCF_000152925Cyc (gene list; steps from MetaCyc) (computationally predicted pathway/genome database)

Identifier: P121-PWY
Synonyms: purine salvage; salvage pathway of adenosine nucleosides; adenosine nucleosides salvage I
Pathway class: Adenine and Adenosine Salvage
Part of: superpathway of purine nucleotide salvage
Linked pathways: adenosine -> adenosine nucleotides degradation II
Expected taxonomic range: Opisthokonta; Bacteria; Archaea
References: PMID 412851

Summary (from the reference record of this pathway):
Adenosine nucleotides can be synthesized de novo. In that route AMP (AMP) is synthesized via IMP (IMP) and adenylo-succinate, which is converted to AMP by the action of adenylosuccinate lyase (see superpathway of adenosine nucleotides de novo biosynthesis II). Note that the free base adenine or the ribonucleoside adenosine are not produced via the de novo pathway.

Many organisms can also recycle adenosine nucleotides by a combination of degradation and salvage pathways. The degradation pathways are responsible for the conversion of the nucleotides to the nucleoside ( adenosine) and free base form ( adenine), and further degradation to compounds that can be catabolized to basic building blocks (for example, see adenosine nucleotides degradation II).

However, both adenosine and adenine can be salvaged by certain enzymes, and be converted back to nucleotide form.

The enzyme purine phosphorylase (DeoD) (EC 2.4.2.1) cleaves adenosine to adenine and α-D-ribose-1-phosphate, while a second enzyme, such as adenine phosphoribosyltransferase, can utilize 5-phospho-α-D-ribose 1-diphosphate to convert the free base to the mononucleotide AMP.

Other routes from adenosine to AMP are described in adenine and adenosine salvage II and adenine and adenosine salvage VI.

Either of these routes enables the organism to salvage the degradation products of adenosine nucleotides, and recycle them back to nucleotide form.

Reaction steps:
1. adenosine + phosphate <=> adenine + α-D-ribose-1-phosphate (EC 2.4.2.1; ADENPHOSPHOR-RXN)
2. adenine + 5-phospho-α-D-ribose 1-diphosphate => AMP + diphosphate (EC 2.4.2.7; ADENPRIBOSYLTRAN-RXN)

Genes (2): MED134_RS06580, MED134_RS00770
